Organism: Panacagrimonas perspica. Proteins placed by automatic annotation (unreviewed entries).

Sub-pathway: FMN from riboflavin (ATP route)
Step 1 of 1: riboflavin kinase (EC 2.7.1.26); FAD synthase (EC 2.7.7.2). Genes: DFR24_0601 (A0A4R7PB74)
  riboflavin + ATP = FMN + ADP + H(+) [RHEA:14357]
  FMN + ATP + H(+) = FAD + diphosphate [RHEA:17237]

Pathway: FMN biosynthesis (cofactor biosynthesis) in Panacagrimonas perspica.
